Propanoate metabolism in Aeromonas bestiarum
Subsystem of Aeromonas_bestiarum_S19_bc19__testmultiplegenomes_RAST_fbamodel_SEED_model (TheMEMOLab/SalmonMicrobialGenomeAtlas_SMGA), a genome-scale metabolic model of Aeromonas bestiarum. It holds 10 reactions and 14 genes.
The model file names no subsystems; reactions are grouped by the subsystem or pathway that their identifiers have in BiGG, VMH, KEGG or MetaCyc, so a group may be only a fragment of its pathway.

reaction | equation | compartment | EC | gene rule | PMID
rxn04794_c0: propanoyl CoA formate C propanoyltransferase | CoA + 2-Oxobutyrate <-> Formate + Propionyl-CoA | cytosol_0 | 2.3.1.-, 2.3.1.54 | Aeromonas_bestiarum_S19_bc19__testmultiplegenomes.RAST.CDS.3377 or Aeromonas_bestiarum_S19_bc19__testmultiplegenomes.RAST.CDS.3716 | -
rxn00670_c0: propanoyl CoA phosphate propanoyltransferase | Phosphate + Propionyl-CoA <-> CoA + Propionyl phosphate | cytosol_0 | 2.3.1.-, 2.3.1.222, 2.3.1.8 | Aeromonas_bestiarum_S19_bc19__testmultiplegenomes.RAST.CDS.826 | -
rxn00679_c0: propanoyl CoA oxaloacetate C propanoyltransferase thioester hydrolysing 1 carboxyethyl forming | H2O + Oxaloacetate + Propionyl-CoA -> CoA + H+ + 2-Methylcitrate | cytosol_0 | 2.3.3.5, 4.1.3.31 | Aeromonas_bestiarum_S19_bc19__testmultiplegenomes.RAST.CDS.4085 | -
rxn03060_c0: 2-Hydroxybutane-1,2,3-tricarboxylate hydro-lyase | 2-Methylcitrate <-> H2O + cis-2-Methylaconitate | cytosol_0 | 4.2.1.79 | Aeromonas_bestiarum_S19_bc19__testmultiplegenomes.RAST.CDS.4083 | -
rxn03061_c0: (2S,3R)-3-Hydroxybutane-1,2,3-tricarboxylate hydro-lyase | Methylisocitrate <-> H2O + cis-2-Methylaconitate | cytosol_0 | 4.2.1.99 | Aeromonas_bestiarum_S19_bc19__testmultiplegenomes.RAST.CDS.1226 | -
rxn00748_c0: glycerone phosphate phosphate lyase methylglyoxal forming | Glycerone-phosphate -> Phosphate + 2-Oxopropanal | cytosol_0 | 4.2.3.3 | Aeromonas_bestiarum_S19_bc19__testmultiplegenomes.RAST.CDS.1186 | -
rxn01832_c0: aldose reductase (methylglyoxal) | NADPH + H+ + 2-Oxopropanal <-> NADP + Acetol | cytosol_0 | 1.1.1.- | Aeromonas_bestiarum_S19_bc19__testmultiplegenomes.RAST.CDS.2168 or Aeromonas_bestiarum_S19_bc19__testmultiplegenomes.RAST.CDS.1487 | -
rxn00289_c0: 2S 3R 3 hydroxybutane 1 2 3 tricarboxylate pyruvate lyase succinate forming | Methylisocitrate <-> Pyruvate + Succinate | cytosol_0 | 4.1.3.30 | Aeromonas_bestiarum_S19_bc19__testmultiplegenomes.RAST.CDS.4086 | -
rxn00675_c0: Propionyladenylate CoA propionyltransferase | CoA + Propionyladenylate -> AMP + H+ + Propionyl-CoA | cytosol_0 | 6.2.1.1, 6.2.1.17 | Aeromonas_bestiarum_S19_bc19__testmultiplegenomes.RAST.CDS.2708 | -
rxn01710_c0: Propane-1,3-diol:NAD+ 1-oxidoreductase | NADH + H+ + Propanal <-> NAD + Optal | cytosol_0 | 1.1.1.1, 1.1.1.202 | Aeromonas_bestiarum_S19_bc19__testmultiplegenomes.RAST.CDS.3704 or Aeromonas_bestiarum_S19_bc19__testmultiplegenomes.RAST.CDS.3242 or Aeromonas_bestiarum_S19_bc19__testmultiplegenomes.RAST.CDS.2788 | -